Oxidative phosphorylation - Paraburkholderia terricola
KEGG pathway pts00190
Organism: Paraburkholderia terricola (Prokaryotes > Bacteria > Betaproteobacteria > Paraburkholderia)
The steps and any description are KEGG's general ones. This genome's genes are matched to them by orthology.
Only part of this genome's gene assignments is listed here.
Class: Metabolism > Energy metabolism

## Reactions
  Succinate + Quinone => Fumarate + Hydroquinone. Quinone + Succinate <=> Hydroquinone + Fumarate (R02164, EC 1.3.5.1). Catalysed by succinate dehydrogenase flavoprotein subunit: CUJ90_24305; succinate dehydrogenase iron-sulfur subunit: sdhB (CUJ90_24310); succinate dehydrogenase cytochrome b subunit: sdhC (CUJ90_24295); succinate dehydrogenase membrane anchor subunit: sdhD (CUJ90_24300).
  Ubiquinone + NADH + H+ => Ubiquinol + NAD+. Ubiquinone + NADH + H+ + 4 H+ <=> Ubiquinol + NAD+ + 4 H+ (R11945, EC 7.1.1.2). Catalysed by NADH-quinone oxidoreductase subunit A: CUJ90_05220; NADH-quinone oxidoreductase subunit B: CUJ90_05225; NADH-quinone oxidoreductase subunit C: CUJ90_05230; NADH-quinone oxidoreductase subunit D: CUJ90_05235; NADH-quinone oxidoreductase subunit E: CUJ90_05240; NADH-quinone oxidoreductase subunit F: CUJ90_05245; NADH-quinone oxidoreductase subunit G: CUJ90_05250; NADH-quinone oxidoreductase subunit H: CUJ90_05255; NADH-quinone oxidoreductase subunit I: CUJ90_05260; NADH-quinone oxidoreductase subunit J: CUJ90_05265; NADH-quinone oxidoreductase subunit K: CUJ90_05270; NADH-quinone oxidoreductase subunit L: CUJ90_05275; NADH-quinone oxidoreductase subunit M: CUJ90_05280, CUJ90_32025; NADH-quinone oxidoreductase subunit N: CUJ90_05285.

## Other genes on the map
  petA (CUJ90_16270): ubiquinol-cytochrome c reductase iron-sulfur subunit [K00411; EC 7.1.1.8]
  CUJ90_01665: cytochrome bd-I oxidase subunit CydX [K00424; EC 7.1.1.7]
  CUJ90_09565: cytochrome bd-I oxidase subunit CydX [K00424; EC 7.1.1.7]
  CUJ90_01675: cytochrome d terminal oxidase subunit 1 [K00425; EC 7.1.1.7]
  CUJ90_18860: hypothetical protein [K00425; EC 7.1.1.7]
  CUJ90_26470: cytochrome ubiquinol oxidase subunit I [K00425; EC 7.1.1.7]
  cydB (CUJ90_01670): cytochrome d ubiquinol oxidase subunit II [K00426; EC 7.1.1.7]
  cydB (CUJ90_18865): cytochrome d ubiquinol oxidase subunit II [K00426; EC 7.1.1.7]
  CUJ90_26465: cytochrome BD ubiquinol oxidase subunit II [K00426; EC 7.1.1.7]
  ppk1 (CUJ90_12890): polyphosphate kinase 1 [K00937; EC 2.7.4.1]
  CUJ90_04080: inorganic diphosphatase [K01507; EC 3.6.1.1]
  CUJ90_18040: F0F1 ATP synthase subunit A [K02108]
  CUJ90_18035: F0F1 ATP synthase subunit C [K02110]
  CUJ90_18020: F0F1 ATP synthase subunit alpha [K02111; EC 7.1.2.2, 7.2.2.1]
  atpD (CUJ90_18010): F0F1 ATP synthase subunit beta [K02112; EC 7.1.2.2, 7.2.2.1]
  CUJ90_18015: F0F1 ATP synthase subunit gamma [K02115]
  CUJ90_01610: protoheme IX farnesyltransferase [K02257; EC 2.5.1.141]
  CUJ90_01605: heme A synthase [K02259; EC 1.17.99.9]
  ctaD (CUJ90_01565): cytochrome c oxidase subunit I [K02274; EC 7.1.1.9]
  CUJ90_01970: cytochrome C oxidase subunit I [K02274; EC 7.1.1.9]
  coxB (CUJ90_01560): cytochrome c oxidase subunit II [K02275; EC 7.1.1.9]
  CUJ90_01975: cytochrome C oxidase subunit II [K02275; EC 7.1.1.9]
  coxB (CUJ90_09080): cytochrome c oxidase subunit II [K02275; EC 7.1.1.9]
  coxB (CUJ90_09455): cytochrome c oxidase subunit II [K02275; EC 7.1.1.9]
  CUJ90_01585: cytochrome c oxidase subunit 3 [K02276; EC 7.1.1.9]
  CUJ90_09090: cytochrome C oxidase subunit III [K02276; EC 7.1.1.9]
  CUJ90_09445: heme-copper oxidase subunit III [K02276; EC 7.1.1.9]
  CUJ90_24620: NAD(P)/FAD-dependent oxidoreductase [K03885; EC 1.6.5.9]
  CUJ90_25145: FAD-dependent oxidoreductase [K03885; EC 1.6.5.9]
  CUJ90_27140: NAD(P)/FAD-dependent oxidoreductase [K03885; EC 1.6.5.9]
  CUJ90_00725: cytochrome C [K08738]
  CUJ90_03625: cytochrome C [K08738]
  ctaD (CUJ90_09085): cytochrome c oxidase subunit I [K15408; EC 7.1.1.9]
  ctaD (CUJ90_09450): cytochrome c oxidase subunit I [K15408; EC 7.1.1.9]
  ppk2 (CUJ90_21795): polyphosphate kinase 2 [K22468; EC 2.7.4.34]

## Modules complete in this genome
  Cytochrome bd ubiquinol oxidase (M00153)
  NADH:quinone oxidoreductase, prokaryotes (M00144)
  Succinate dehydrogenase, prokaryotes (M00149)
  Cytochrome bc1 complex respiratory unit (M00151)
  Cytochrome c oxidase, prokaryotes (M00155)
  F-type ATPase, prokaryotes and chloroplasts (M00157)
